Glutathione biosynthesis in Gluconobacter kanchanaburiensis NBRC 103587

Class: Sulfur metabolism. Proteins placed by automatic annotation (unreviewed entries).

Sub-pathway: glutathione from L-cysteine and L-glutamate
Step 2 of 2: glutathione synthase (EC 6.3.2.3). Genes: gshB (GKA01_02630, A0A511B3Q7)
  gamma-L-glutamyl-L-cysteine + glycine + ATP = glutathione + ADP + phosphate + H(+) [RHEA:13557]
